# Mitophagy - animal - Anopheles coustani
KEGG pathway acos04137
Organism: Anopheles coustani (Eukaryotes > Animals > Insects > Diptera)
Derived from the reference map by orthology, which does not show that the pathway is active here.
Only part of this genome's gene assignments is listed here.
Class: Cellular Processes > Transport and catabolism

[Interactions and regulation (reference wiring, genes placed by orthology)]
  131266645 [AMFR] activates the complex of RpL40/RpS27A/131259264 [UBB_C] + Marf group (Marf, Miro, Tom70, 131262430 [FKBP8]) by ubiquitination.
  Smurf activates the complex of RpL40/RpS27A/131259264 [UBB_C] + Marf group by ubiquitination.
  The complex of Pink1 + Tom70 + 131260639 [TOM20] + Tom7 activates sina, ari-1 and Atg6.
  The complex of Pink1 + Tom70 + 131260639 [TOM20] + Tom7 activates park by phosphorylation.
  ari-1 activates the complex of RpL40/RpS27A/131259264 [UBB_C] + Marf group by ubiquitination.
  sina activates the complex of RpL40/RpS27A/131259264 [UBB_C] + Marf group by ubiquitination.
  park activates the complex of RpL40/RpS27A/131259264 [UBB_C] + Marf group by ubiquitination.
  park inhibits Marf.
  Mul1 activates the complex of RpL40/RpS27A/131259264 [UBB_C] + Marf group by ubiquitination.
  Usp8 activates park.
  Usp30 inhibits Marf group.
  CkIIalpha/CkIIbeta inhibits 131266079 [FUNDC1] by phosphorylation.
  131266079 [FUNDC1] binds 131271990 [GABARAP].
  Src64B inhibits 131266079 [FUNDC1] by phosphorylation.
  Pgam5 inhibits 131266079 [FUNDC1] by dephosphorylation.
  BNIP3 binds 131271990 [GABARAP].
  131259171 [EIF2AK3] activates eIF2alpha by phosphorylation.
  Ras85D/Ras64B indirectly activates 131259809 [HIF1A].
  131259809 [HIF1A] induces expression of BNIP3.
  131262430 [FKBP8] binds 131271990 [GABARAP].
  Mul1 binds 131271990 [GABARAP].
  131261239 [SAM50] binds 131271990 [GABARAP].
  Phb2 binds 131271990 [GABARAP].
  Rabex-5 activates Rab5.
  The complex of Mon1 + Ccz1 activates Rab7.
  Fis1 activates Tbc1d15-17.
  Tbc1d15-17 activates Rab7.

[Genes]
  RpL40 (131267747): ubiquitin-large subunit ribosomal protein L40e [K02927]
  RpS27A (131267121): ubiquitin-small subunit ribosomal protein S27Ae [K02977]
  CkIIalpha (131263978): casein kinase II subunit alpha [K03097; EC 2.7.11.1]
  CkIIbeta (131260777): casein kinase II subunit beta [K03115]
  eIF2alpha (131259341): translation initiation factor 2 subunit 1 [K03237]
  Jra (131263129): transcription factor AP-1 [K04448]
  sina (131263110): E3 ubiquitin-protein ligase SIAH1 [K04506; EC 2.3.2.27]
  park (131263249): parkin [K04556; EC 2.3.2.31]
  Smurf (131258682): E3 ubiquitin ligase SMURF1/2 [K04678; EC 2.3.2.26]
  IKKepsilon (131262591): TANK-binding kinase 1 [K05410; EC 2.7.11.10]
  Pink1 (131261514): PTEN induced putative kinase 1 [K05688; EC 2.7.11.1]
  Src64B (131262738): tyrosine-protein kinase Src [K05704; EC 2.7.10.2]
  Marf (131261306): mitofusin 2 [K06030; EC 3.6.5.-]
  131261239: outer membrane protein insertion porin family [K07277]
  Ras85D (131271632): GTPase KRas [K07827]
  Ras64B (131258943): Ras-related protein R-Ras2 [K07830]
  Miro (131267107): mitochondrial Rho GTPase 1 [K07870; EC 3.6.5.-]
  Rab5 (131266885): Ras-related protein Rab-5B [K07888]
  Rab7 (131272173): Ras-related protein Rab-7A [K07897; EC 3.6.5.2]
  131259809: hypoxia-inducible factor 1 alpha [K08268]
  Atg6 (131260838): beclin [K08334]
  131271990: GABA(A) receptor-associated protein [K08341]
  131259264: polyubiquitin-C [K08770]
  131259171: eukaryotic translation initiation factor 2-alpha kinase 3 [K08860; EC 2.7.11.1]
  foxo (131260115): forkhead box protein O3 [K09408]
  131262430: FK506-binding protein 8 [K09574; EC 5.2.1.8]
  131266645: E3 ubiquitin-protein ligase AMFR [K10636; EC 2.3.2.36]
  Usp8 (131271763): ubiquitin carboxyl-terminal hydrolase 8 [K11839; EC 3.4.19.12]
  Usp30 (131269587): ubiquitin carboxyl-terminal hydrolase 30 [K11851; EC 3.4.19.12]
  ari-1 (131271335): ariadne-1 [K11968; EC 2.3.2.31]
  TER94 (131267793): transitional endoplasmic reticulum ATPase [K13525]
  BNIP3 (131261179): BCL2/adenovirus E1B 19 kDa protein-interacting protein 3 [K15464]
  Pgam5 (131272440): serine/threonine-protein phosphatase PGAM5 [K15637; EC 3.1.3.16]
  Mul1 (131263279): E3 ubiquitin-protein ligase MUL1 [K15688; EC 2.3.2.27]
  Phb2 (131264771): prohibitin 2 [K17081]
  Tom70 (131266698): mitochondrial import receptor subunit TOM70 [K17768]
  131260639: mitochondrial import receptor subunit TOM20 [K17770]
  Tom7 (131267457): mitochondrial import receptor subunit TOM7 [K17771]
  Atg9 (131260549): autophagy-related protein 9 [K17907]
  Fis1 (131262807): mitochondrial fission 1 protein [K17969]
  131266079: FUN14 domain-containing protein 1 [K17986]
  Rabex-5 (131262620): Rab5 GDP/GTP exchange factor [K20131]
  Tbc1d15-17 (131262986): TBC1 domain family member 15 [K20168]
  Mon1 (131262719): vacuolar fusion protein MON1 [K20195]
  Ccz1 (131263666): vacuolar fusion protein CCZ1, animal type [K27045]
